Organism: [Clostridium] saccharolyticum WM1. Proteins placed by automatic annotation (unreviewed entries).

Sub-pathway: 5,6,7,8-tetrahydrofolate from 7,8-dihydrofolate
Step 1 of 1: dihydrofolate reductase (EC 1.5.1.3). Genes: Closa_2935 (D9R739)
  (6S)-5,6,7,8-tetrahydrofolate + NADP(+) = 7,8-dihydrofolate + NADPH + H(+) [RHEA:15009]

Pathway: tetrahydrofolate biosynthesis (cofactor biosynthesis) in [Clostridium] saccharolyticum WM1.
